Pathway: Folate transport and metabolism - Billgrantia tianxiuensis
KEGG pathway htx04981
Organism: Billgrantia tianxiuensis (Prokaryotes > Bacteria > other Gammaproteobacteria > Billgrantia)
Derived from the reference map by orthology, which does not show that the pathway is active here.
Only part of this genome's gene assignments is listed here.
Class: Organismal Systems > Digestive system

Genes:
- EKK97_16935: dihydrofolate reductase [K00287; EC 1.5.1.3]
- bmt (EKK97_01190): betaine--homocysteine S-methyltransferase [K00548; EC 2.1.1.13]
- EKK97_16940: thymidylate synthase [K00560; EC 2.1.1.45]
- EKK97_01560: serine hydroxymethyltransferase [K00600; EC 2.1.2.1]
- EKK97_17300: serine hydroxymethyltransferase [K00600; EC 2.1.2.1]
- EKK97_00105: 5-formyltetrahydrofolate cyclo-ligase [K01934; EC 6.3.3.2]
